CTP biosynthesis via de novo pathway in Sphingobacterium detergens

Class: Pyrimidine metabolism. Proteins placed by automatic annotation (unreviewed entries).

Sub-pathway: UDP from UMP (UMPK route)
Step 1 of 1: UMP kinase (EC 2.7.4.22). Genes: pyrH (DFQ12_4965, A0A420AJ90)
  UMP + ATP = UDP + ADP [RHEA:24400]

Sub-pathway: CTP from UDP
Step 2 of 2: CTP synthase (glutamine hydrolyzing) (EC 6.3.4.2). Genes: pyrG (DFQ12_5733, A0A420ACP1)
  UTP + L-glutamine + ATP + H2O = CTP + L-glutamate + ADP + phosphate + 2 H(+) [RHEA:26426]
  L-glutamine + H2O = L-glutamate + NH4(+) [RHEA:15889]
  UTP + NH4(+) + ATP = CTP + ADP + phosphate + 2 H(+) [RHEA:16597]
